Gut microbiome atlas model msp_1037: D-Alanine metabolism
Organism: unclassified Clostridiales 2 (metagenomic species pangenome msp_1037)
3 reactions.
The model file names no subsystems; reactions are grouped by the subsystem or pathway that their identifiers have in BiGG, VMH, KEGG or MetaCyc, so a group may be only a fragment of its pathway.

- L-Alanine <=> D-Alanine in the cytosol. L-Alanine racemase (EC 5.1.1.1), no gene assigned.
- 2-Oxoglutarate + D-Alanine <=> Pyruvate + D-Glutamate in the cytosol. D-Alanine:2-oxoglutarate aminotransferase (EC 2.6.1.21), no gene assigned.
- ATP + 2 D-Alanine => ADP + Phosphate + H+ + Ala-Ala in the cytosol. D-AlanineD-Alanine ligase (ADP-forming) (EC 6.3.2.4), no gene assigned.